One subsystem of EMBL GEMs Pseudorhodoplanes sinuspersici RIPI110, a genome-scale metabolic model of Pseudorhodoplanes sinuspersici RIPI110: 3 reactions and 2 genes.
The model file names no subsystems; reactions are grouped by the subsystem or pathway that their identifiers have in BiGG, VMH, KEGG or MetaCyc, so a group may be only a fragment of its pathway.

- 2 Fe3+ [extracellular space] + Ubiquinol [cytosol] → 2 Fe2+ [extracellular space] + 2 H+ [extracellular space] + Ubiquinone [cytosol]. Quinon:iron(III) oxidoreductase, no gene assigned.
- 3 H+ [cytosol] + Nicotinamide adenine dinucleotide - reduced [cytosol] + Ubiquinone [cytosol] → Nicotinamide adenine dinucleotide [cytosol] + 2 H+ [extracellular space] + Ubiquinol [cytosol]. NADH dehydrogenase, encoded by WP_086088260.1.
- Flavin adenine dinucleotide reduced + Ubiquinone → Flavin adenine dinucleotide oxidized + Ubiquinol in the cytosol. Succinate dehydrogenase cytochrome b, encoded by WP_086088997.1.

Subsystem: Energy Metabolism